Chorismate biosynthesis in Proteiniborus ethanoligenes

Class: Metabolic intermediate biosynthesis. Proteins placed by automatic annotation (unreviewed entries).

Sub-pathway: chorismate from D-erythrose 4-phosphate and phosphoenolpyruvate
Step 2 of 7: 3-dehydroquinate synthase (EC 4.2.3.4). Genes: aroB (SAMN05660462_01719, A0A1H3PZV4)
  7-phospho-2-dehydro-3-deoxy-D-arabino-heptonate = 3-dehydroquinate + phosphate [RHEA:21968]
Step 3 of 7: 3-dehydroquinate dehydratase (EC 4.2.1.10). Genes: aroQ (SAMN05660462_01714, A0A1H3Q003)
  3-dehydroquinate = 3-dehydroshikimate + H2O [RHEA:21096]
Step 4 of 7: shikimate dehydrogenase (NADP(+)) (EC 1.1.1.25); quinate/shikimate dehydrogenase [NAD(P)(+)] (EC 1.1.1.282); quinate/shikimate dehydrogenase (NAD(+)) (EC 1.1.1.24). Genes: aroE (SAMN05660462_00144, A0A1H3K6Y1)
  shikimate + NADP(+) = 3-dehydroshikimate + NADPH + H(+) [RHEA:17737]
  shikimate + NAD(+) = 3-dehydroshikimate + NADH + H(+) [RHEA:17741]
  L-quinate + NAD(+) = 3-dehydroquinate + NADH + H(+) [RHEA:22364]
Step 5 of 7: shikimate kinase (EC 2.7.1.71). Genes: aroK (SAMN05660462_01715, A0A1H3PYN9)
  shikimate + ATP = 3-phosphoshikimate + ADP + H(+) [RHEA:13121]
Step 6 of 7: 3-phosphoshikimate 1-carboxyvinyltransferase (EC 2.5.1.19). Genes: aroA (SAMN05660462_01718, A0A1H3PZU2)
  3-phosphoshikimate + phosphoenolpyruvate = 5-O-(1-carboxyvinyl)-3-phosphoshikimate + phosphate [RHEA:21256]
Step 7 of 7: chorismate synthase (EC 4.2.3.5). Genes: aroC (SAMN05660462_01717, A0A1H3Q064)
  5-O-(1-carboxyvinyl)-3-phosphoshikimate = chorismate + phosphate [RHEA:21020]
